Organism: Homo sapiens

Components:
- ALDH1A1 (Aldehyde dehydrogenase 1A1, UniProt P00352)
- BPIFB2 (BPI fold-containing family B member 2, UniProt Q8N4F0)
- ITLN2 (Intelectin-2, UniProt Q8WWU7)

hu.MAP: huMAP3_02014.1
Evidence: machine learning method evidence used in automatic assertion (ECO:0008004)

Complex: Predicted complex ALDH1A1-BPIFB2-ITLN2
Complex Portal accession: CPX-19363